Organism: Phaeodactylibacter luteus. Proteins placed by automatic annotation (unreviewed entries).

Sub-pathway: menaquinol from 1,4-dihydroxy-2-naphthoate
Step 2 of 2: demethylmenaquinone methyltransferase (EC 2.1.1.163). Genes: ubiE (FRY97_01600, A0A5C6S6S7)
  a 2-demethylmenaquinol + S-adenosyl-L-methionine = a menaquinol + S-adenosyl-L-homocysteine + H(+) [RHEA:42640]

Not placed at a step:
Member: futalosine hydrolase (EC 3.2.2.26). Genes: mqnB (FRY97_01425, A0A5C6S5E7)
  futalosine + H2O = dehypoxanthine futalosine + hypoxanthine [RHEA:25904]
Member: aminodeoxyfutalosine synthase (EC 2.5.1.120). Genes: mqnE (FRY97_01150, A0A5C6S5A4)
  3-[(1-carboxyvinyl)-oxy]benzoate + S-adenosyl-L-methionine + H2O = 6-amino-6-deoxyfutalosine + hydrogencarbonate + L-methionine + H(+) [RHEA:33075]
Member: cyclic dehypoxanthinyl futalosine synthase (EC 1.21.98.1). Genes: mqnC (FRY97_16940, A0A5C6RKL0)
  dehypoxanthine futalosine + S-adenosyl-L-methionine = cyclic dehypoxanthinylfutalosinate + 5'-deoxyadenosine + L-methionine + H(+) [RHEA:33083]
Member: 5,8-dihydroxy-2-naphthoate synthase (EC 4.1.99.29). Genes: mqnD (FRY97_16370, A0A5C6RKY8)
  cyclic dehypoxanthinylfutalosinate = 1,4-dihydroxy-6-naphthoate + dihydroxyacetone [RHEA:33087]
Member: chorismate dehydratase (EC 4.2.1.151). Genes: mqnA (FRY97_01140, A0A5C6S4R3)
  chorismate = 3-[(1-carboxyvinyl)-oxy]benzoate + H2O [RHEA:40051]
Other members. Genes: FRY97_07630 (A0A5C6RQG5)

Pathway: menaquinone biosynthesis (quinol/quinone metabolism) in Phaeodactylibacter luteus.
